Menaquinone biosynthesis in Leptospira fluminis

Class: Quinol/quinone metabolism. Proteins placed by automatic annotation (unreviewed entries).

Sub-pathway: menaquinol from 1,4-dihydroxy-2-naphthoate
Step 2 of 2: demethylmenaquinone methyltransferase (EC 2.1.1.163). Genes: menG (EHO61_05675, A0A4R9GQM3)
  a 2-demethylmenaquinol + S-adenosyl-L-methionine = a menaquinol + S-adenosyl-L-homocysteine + H(+) [RHEA:42640]

Not placed at a step:
Member: 5,8-dihydroxy-2-naphthoate synthase (EC 4.1.99.29). Genes: mqnD (EHO61_06700, A0A4R9GR16)
  cyclic dehypoxanthinylfutalosinate = 1,4-dihydroxy-6-naphthoate + dihydroxyacetone [RHEA:33087]
Member: chorismate dehydratase (EC 4.2.1.151). Genes: mqnA (EHO61_15235, A0A4R9GN99)
  chorismate = 3-[(1-carboxyvinyl)-oxy]benzoate + H2O [RHEA:40051]
